A KEGG organism pathway
Organism: Microtus oregoni (creeping vole) (Eukaryotes > Animals > Mammals > Rodents)
Derived from the reference map by orthology, which does not show that the pathway is active here.

## Reaction sequence 1
1. L-Lysine => N6-(L-1,3-Dicarboxypropyl)-L-lysine. N6-(L-1,3-Dicarboxypropyl)-L-lysine + NADP+ + H2O <=> L-Lysine + 2-Oxoglutarate + NADPH + H+ (R00716, EC 1.5.1.8). Catalysed by alpha-aminoadipic semialdehyde synthase: Aass (121463453).
2. N6-(L-1,3-Dicarboxypropyl)-L-lysine <=> L-2-Aminoadipate 6-semialdehyde. N6-(L-1,3-Dicarboxypropyl)-L-lysine + NAD+ + H2O <=> L-Glutamate + L-2-Aminoadipate 6-semialdehyde + NADH + H+ (R02313, EC 1.5.1.9). Catalysed by alpha-aminoadipic semialdehyde synthase: Aass.
3. L-2-Aminoadipate 6-semialdehyde => L-2-Aminoadipate. L-2-Aminoadipate 6-semialdehyde + NAD+ + H2O <=> L-2-Aminoadipate + NADH + H+ (R03102, EC 1.2.1.31). Catalysed by aldehyde dehydrogenase family 7 member A1: 121443639, 121440676. Alternatively: L-2-Aminoadipate 6-semialdehyde + NADP+ + H2O <=> L-2-Aminoadipate + NADPH + H+ (R03103, EC 1.2.1.31). Catalysed by aldehyde dehydrogenase family 7 member A1: 121443639, 121440676.
4. L-2-Aminoadipate <=> 2-Oxoadipate. L-2-Aminoadipate + 2-Oxoglutarate <=> 2-Oxoadipate + L-Glutamate (R01939, EC 2.6.1.39). Catalysed by kynurenine/2-aminoadipate aminotransferase: Aadat (121462366).
5. 2-Oxoadipate + Enzyme N6-(lipoyl)lysine => [Dihydrolipoyllysine-residue succinyltransferase] S-glutaryldihydrolipoyllysine. 2-Oxoadipate + Enzyme N6-(lipoyl)lysine <=> [Dihydrolipoyllysine-residue succinyltransferase] S-glutaryldihydrolipoyllysine + CO2 (R01940, EC 1.2.4.-). Catalysed by 2-oxoadipate dehydrogenase E1 component: Dhtkd1 (121432649). Alternatively: 2-Oxoadipate + Thiamin diphosphate <=> 4-Carboxy-1-hydroxybutyryl-ThPP + CO2 (R13166, EC 1.2.4.-). Catalysed by 2-oxoadipate dehydrogenase E1 component: Dhtkd1. Then: 4-Carboxy-1-hydroxybutyryl-ThPP + Enzyme N6-(lipoyl)lysine <=> [Dihydrolipoyllysine-residue succinyltransferase] S-glutaryldihydrolipoyllysine + Thiamin diphosphate (R13167, EC 1.2.4.-). Catalysed by 2-oxoadipate dehydrogenase E1 component: Dhtkd1.
6. [Dihydrolipoyllysine-residue succinyltransferase] S-glutaryldihydrolipoyllysine => Glutaryl-CoA. Glutaryl-CoA + Enzyme N6-(dihydrolipoyl)lysine <=> CoA + [Dihydrolipoyllysine-residue succinyltransferase] S-glutaryldihydrolipoyllysine (R02571, EC 2.3.1.61). Catalysed by 2-oxoglutarate dehydrogenase E2 component (dihydrolipoamide succinyltransferase): Dlst (121452150).
- Alternative to steps 5-6: 2-Oxoadipate => Glutaryl-CoA. 2-Oxoadipate + CoA + NAD+ <=> Glutaryl-CoA + CO2 + NADH + H+ (R01933, EC 1.2.1.-). Catalysed by dihydrolipoyl dehydrogenase: Dld (121452301); 2-oxoglutarate dehydrogenase E2 component (dihydrolipoamide succinyltransferase): Dlst; 2-oxoadipate dehydrogenase E1 component: Dhtkd1.
7. New starting compound: Enzyme N6-(dihydrolipoyl)lysine => Enzyme N6-(lipoyl)lysine. Enzyme N6-(dihydrolipoyl)lysine + NAD+ <=> Enzyme N6-(lipoyl)lysine + NADH + H+ (R07618, EC 1.8.1.4). Catalysed by dihydrolipoyl dehydrogenase: Dld.
8. From the product of step 6: Glutaryl-CoA => Crotonoyl-CoA. Glutaryl-CoA + Electron-transferring flavoprotein <=> Crotonoyl-CoA + Reduced electron-transferring flavoprotein + CO2 (R02488, EC 1.3.8.6). Catalysed by glutaryl-CoA dehydrogenase: Gcdh (121447581).
9. Crotonoyl-CoA => (S)-3-Hydroxybutanoyl-CoA. (S)-3-Hydroxybutanoyl-CoA <=> Crotonoyl-CoA + H2O (R03026, EC 4.2.1.17). Catalysed by enoyl-CoA hydratase: Echs1 (121457562); enoyl-CoA hydratase / 3-hydroxyacyl-CoA dehydrogenase / 3,2-trans-enoyl-CoA isomerase: Ehhadh (121465101); enoyl-CoA hydratase / long-chain 3-hydroxyacyl-CoA dehydrogenase: 121439589, 121439637.
10. (S)-3-Hydroxybutanoyl-CoA <=> Acetoacetyl-CoA. (S)-3-Hydroxybutanoyl-CoA + NAD+ <=> Acetoacetyl-CoA + NADH + H+ (R01975, EC 1.1.1.35). Catalysed by 3-hydroxyacyl-CoA dehydrogenase: Hadh (121450668); enoyl-CoA hydratase / 3-hydroxyacyl-CoA dehydrogenase / 3,2-trans-enoyl-CoA isomerase: Ehhadh.

## Further reactions
- Acetoacetyl-CoA => Acetyl-CoA. 2 Acetyl-CoA <=> CoA + Acetoacetyl-CoA (R00238, EC 2.3.1.9). Catalysed by acetyl-CoA C-acetyltransferase: 121466390, 121466391, Acat1 (121438344).
- L-Pipecolate => (S)-2,3,4,5-Tetrahydropyridine-2-carboxylate. L-Pipecolate + Oxygen <=> (S)-2,3,4,5-Tetrahydropyridine-2-carboxylate + Hydrogen peroxide (R02204, EC 1.5.3.7). Catalysed by sarcosine oxidase / L-pipecolate oxidase: Pipox (121456742).
- Protein lysine => Procollagen 5-hydroxy-L-lysine. Protein lysine + 2-Oxoglutarate + Oxygen <=> Procollagen 5-hydroxy-L-lysine + Succinate + CO2 (R03376, EC 1.14.11.4). Catalysed by procollagen-lysine,2-oxoglutarate 5-dioxygenase 1: 121448132, 121441778; procollagen-lysine,2-oxoglutarate 5-dioxygenase 2: Plod2 (121464438); lysyl hydroxylase/galactosyltransferase/glucosyltransferase: Plod3 (121446082).
- Procollagen 5-hydroxy-L-lysine => 5-(D-Galactosyloxy)-L-lysine-procollagen. UDP-alpha-D-galactose + Procollagen 5-hydroxy-L-lysine <=> UDP + 5-(D-Galactosyloxy)-L-lysine-procollagen (R03380, EC 2.4.1.50). Catalysed by collagen beta-1,O-galactosyltransferase: Colgalt2 (121455118), Colgalt1 (121462789); lysyl hydroxylase/galactosyltransferase/glucosyltransferase: Plod3.
- L-Hydroxylysine => 5-Phosphooxy-L-lysine. GTP + L-Hydroxylysine <=> GDP + 5-Phosphooxy-L-lysine (R03378, EC 2.7.1.81). Catalysed by hydroxylysine kinase: Hykk (121438306).
- 5-Phosphooxy-L-lysine => L-2-Aminoadipate 6-semialdehyde. 5-Phosphooxy-L-lysine + H2O <=> L-2-Aminoadipate 6-semialdehyde + Ammonia + Orthophosphate (R10270, EC 4.2.3.134). Catalysed by 5-phosphonooxy-L-lysine phospho-lyase: Phykpl (121456299).
- Protein lysine => Protein N6-methyl-L-lysine. Protein lysine + S-Adenosyl-L-methionine <=> Protein N6-methyl-L-lysine + S-Adenosyl-L-homocysteine (R03875, EC 2.1.1.354, 2.1.1.355, 2.1.1.356, 2.1.1.357, 2.1.1.359, 2.1.1.360, 2.1.1.361, 2.1.1.364, 2.1.1.367, 2.1.1.370, 2.1.1.371, 2.1.1.60). Catalysed by [histone H3]-lysine9 N-methyltransferase (ecotropic virus integration site 1 protein): Mecom (121452670); [histone H3]-lysine4 N-trimethyltransferase ASH1L: Ash1l (121450522); [histone H3]-lysine4 N-trimethyltransferase MLL1: Kmt2a (121438253); [histone H3]-lysine4 N-trimethyltransferase MLL2: Kmt2d (121441441); [histone H3]-lysine4 N-trimethyltransferase MLL3: Kmt2c (121439912); [histone H3]-lysine4 N-trimethyltransferase MLL5: Kmt2e (121459125), 121434635; [histone H3]-lysine9 N-trimethyltransferase SUV39H: Suv39h2 (121432621), 121442585, 121442661; [histone H3]-lysine9 N-trimethyltransferase EHMT: Ehmt1 (121462735), Ehmt2 (121435226); [histone H3]-lysine4 N-trimethyltransferase SETD1: Setd1b (121445946); [histone H3]-lysine36 N-trimethyltransferase: Setd2 (121464185); [histone H3]-lysine36 N-dimethyltransferase NSD2: 121459784, 121436390; [histone H3]-lysine4 N-dimethyltransferase / [histone H3]-lysine27 N-dimethyltransferase: Nsd3 (121462361); [histone H3]-lysine4/36 N-trimethyltransferase SMYD: Smyd1 (121439853), Smyd3 (121435891), Smyd2 (121435898); [histone H3]-lysine79 N-trimethyltransferase: Dot1l (121459335); [histone H4]-lysine20 N-methyltransferase SETD8: 121437304, Kmt5a (121446283); [histone H3]-lysine27 N-trimethyltransferase EZH2: Ezh2 (121433641); [histone H3]-lysine4 N-methyltransferase: Setd7 (121452703); [histone H3]-lysine9 N-trimethyltransferase PRDM2: Prdm2 (121447938), 121441735; [histone H3]-lysine36 N-dimethyltransferase SETMAR: 121439896; [histone H3]-lysine4 N-trimethyltransferase MLL4: Kmt2b (121449315); [histone H3]-lysine36 N-dimethyltransferase NSD1: Nsd1 (121453335); [histone H3]-lysine27 N-trimethyltransferase EZH1: Ezh1 (121442390); [histone H3]-lysine9 N-trimethyltransferase SETDB2: 121434852; calmodulin-lysine N-methyltransferase: Camkmt (121433047); [histone H4]-lysine20 N-methyltransferase PRDM6: 121453606, 121441958; [histone H3]-lysine9 N-methyltransferase: Prdm16 (121448261), 121443532.
- Protein N6-methyl-L-lysine => Protein N6,N6-dimethyl-L-lysine. S-Adenosyl-L-methionine + Protein N6-methyl-L-lysine <=> S-Adenosyl-L-homocysteine + Protein N6,N6-dimethyl-L-lysine (R04866, EC 2.1.1.354, 2.1.1.355, 2.1.1.356, 2.1.1.357, 2.1.1.359, 2.1.1.360, 2.1.1.362, 2.1.1.370, 2.1.1.371, 2.1.1.60). Catalysed by [histone H3]-lysine4 N-trimethyltransferase ASH1L: Ash1l; [histone H3]-lysine4 N-trimethyltransferase MLL1: Kmt2a; [histone H3]-lysine4 N-trimethyltransferase MLL2: Kmt2d; [histone H3]-lysine4 N-trimethyltransferase MLL3: Kmt2c; [histone H3]-lysine4 N-trimethyltransferase MLL5: Kmt2e, 121434635; [histone H3]-lysine9 N-trimethyltransferase SUV39H: Suv39h2, 121442585, 121442661; [histone H3]-lysine9 N-trimethyltransferase EHMT: Ehmt1, Ehmt2; [histone H3]-lysine4 N-trimethyltransferase SETD1: Setd1b; [histone H3]-lysine36 N-trimethyltransferase: Setd2; [histone H3]-lysine36 N-dimethyltransferase NSD2: 121459784, 121436390; [histone H3]-lysine4 N-dimethyltransferase / [histone H3]-lysine27 N-dimethyltransferase: Nsd3; [histone H3]-lysine4/36 N-trimethyltransferase SMYD: Smyd1, Smyd3, Smyd2; [histone H3]-lysine79 N-trimethyltransferase: Dot1l; [histone H4]-N-methyl-L-lysine20 N-methyltransferase: Kmt5b (121453889), Kmt5c (121449456); [histone H3]-lysine27 N-trimethyltransferase EZH2: Ezh2; [histone H3]-lysine9 N-trimethyltransferase PRDM2: Prdm2, 121441735; [histone H3]-lysine36 N-dimethyltransferase SETMAR: 121439896; [histone H3]-lysine4 N-trimethyltransferase MLL4: Kmt2b; [histone H3]-lysine36 N-dimethyltransferase NSD1: Nsd1; [histone H3]-lysine27 N-trimethyltransferase EZH1: Ezh1; [histone H3]-lysine9 N-trimethyltransferase SETDB2: 121434852; calmodulin-lysine N-methyltransferase: Camkmt.
- Protein N6,N6-dimethyl-L-lysine => Protein N6,N6,N6-trimethyl-L-lysine. S-Adenosyl-L-methionine + Protein N6,N6-dimethyl-L-lysine <=> S-Adenosyl-L-homocysteine + Protein N6,N6,N6-trimethyl-L-lysine (R04867, EC 2.1.1.354, 2.1.1.355, 2.1.1.356, 2.1.1.359, 2.1.1.360, 2.1.1.366, 2.1.1.60). Catalysed by [histone H3]-lysine4 N-trimethyltransferase ASH1L: Ash1l; [histone H3]-lysine4 N-trimethyltransferase MLL1: Kmt2a; [histone H3]-lysine4 N-trimethyltransferase MLL2: Kmt2d; [histone H3]-lysine4 N-trimethyltransferase MLL3: Kmt2c; [histone H3]-lysine4 N-trimethyltransferase MLL5: Kmt2e, 121434635; [histone H3]-lysine9 N-trimethyltransferase SUV39H: Suv39h2, 121442585, 121442661; [histone H3]-lysine9 N-trimethyltransferase EHMT: Ehmt1, Ehmt2; [histone H3]-N6,N6-dimethyl-lysine9 N-methyltransferase: 121450501, 121437839; [histone H3]-lysine4 N-trimethyltransferase SETD1: Setd1b; [histone H3]-lysine36 N-trimethyltransferase: Setd2; [histone H3]-lysine36 N-dimethyltransferase NSD2: 121459784, 121436390; [histone H3]-lysine4 N-dimethyltransferase / [histone H3]-lysine27 N-dimethyltransferase: Nsd3; [histone H3]-lysine4/36 N-trimethyltransferase SMYD: Smyd1, Smyd3, Smyd2; [histone H3]-lysine79 N-trimethyltransferase: Dot1l; [histone H3]-lysine27 N-trimethyltransferase EZH2: Ezh2; [histone H3]-lysine9 N-trimethyltransferase PRDM2: Prdm2, 121441735; [histone H3]-lysine4 N-trimethyltransferase MLL4: Kmt2b; [histone H3]-lysine36 N-dimethyltransferase NSD1: Nsd1; [histone H3]-lysine27 N-trimethyltransferase EZH1: Ezh1; [histone H3]-lysine9 N-trimethyltransferase SETDB2: 121434852; calmodulin-lysine N-methyltransferase: Camkmt.
- N6,N6,N6-Trimethyl-L-lysine => (3S)-3-Hydroxy-N6,N6,N6-trimethyl-L-lysine. N6,N6,N6-Trimethyl-L-lysine + 2-Oxoglutarate + Oxygen <=> (3S)-3-Hydroxy-N6,N6,N6-trimethyl-L-lysine + Succinate + CO2 (R03451, EC 1.14.11.8). Catalysed by trimethyllysine dioxygenase: Tmlhe (121436633), 121437077.
- 4-Trimethylammoniobutanal => 4-Trimethylammoniobutanoate. 4-Trimethylammoniobutanal + NAD+ + H2O <=> 4-Trimethylammoniobutanoate + NADH + H+ (R03283, EC 1.2.1.3, 1.2.1.47). Catalysed by aldehyde dehydrogenase (NAD+): Aldh3a2 (121456717), Aldh1b1 (121458337), Aldh2 (121446413); aldehyde dehydrogenase family 9 member A1: Aldh9a1 (121455143); aldehyde dehydrogenase family 7 member A1: 121443639, 121440676.
- 4-Trimethylammoniobutanoate => Carnitine. 4-Trimethylammoniobutanoate + 2-Oxoglutarate + Oxygen <=> Carnitine + Succinate + CO2 (R02397, EC 1.14.11.1). Catalysed by gamma-butyrobetaine dioxygenase: Bbox1 (121465791).

## Compounds on the reference map, across all species
Acetyl-CoA; 2-Oxoglutarate; Glycine; Succinate; L-Lysine; Thiamin diphosphate; Butanoyl-CoA; Acetoacetate; 2-Oxoadipate; Acetoacetyl-CoA; L-Pipecolate; 5-Aminopentanoate; N6-(L-1,3-Dicarboxypropyl)-L-lysine; (S)-2,3,4,5-Tetrahydropyridine-2-carboxylate; Carnitine; Glutarate; Glutaryl-CoA; D-Lysine; Crotonoyl-CoA; L-2-Aminoadipate; 5-Aminopentanamide; (R)-2-Hydroxyglutarate; (3S)-3,6-Diaminohexanoate; (S)-3-Hydroxybutanoyl-CoA; 4-Trimethylammoniobutanal; 4-Trimethylammoniobutanoate; (3S,5S)-3,5-Diaminohexanoate; Procollagen 5-hydroxy-L-lysine; (3S)-3-Hydroxy-N6,N6,N6-trimethyl-L-lysine; Cadaverine; Protein lysine; N6-Acetyl-L-lysine; 5-Acetamidopentanoate; (S)-2-Hydroxyglutarate; 6-Amino-2-oxohexanoate; 5-Oxopentanoate; 5-Phosphooxy-L-lysine; (S)-5-Amino-3-oxohexanoic acid; N6,N6,N6-Trimethyl-L-lysine; D-Lysopine; L-2-Aminoadipate 6-semialdehyde; Delta1-Piperideine-2-carboxylate; 5-(D-Galactosyloxy)-L-lysine-procollagen; (2R,5S)-2,5-Diaminohexanoate; L-3-Aminobutyryl-CoA; Protein N6-methyl-L-lysine; Protein N6,N6-dimethyl-L-lysine; Protein N6,N6,N6-trimethyl-L-lysine; 6-Acetamido-2-oxohexanoate; 2-Amino-5-oxohexanoate; [Dihydrolipoyllysine-residue succinyltransferase] S-glutaryldihydrolipoyllysine; 5-Aminopentanal; Enzyme N6-(lipoyl)lysine; Enzyme N6-(dihydrolipoyl)lysine; L-Hydroxylysine; 4-Carboxy-1-hydroxybutyryl-ThPP

Name of this pathway: Lysine degradation - Microtus oregoni (creeping vole)
KEGG pathway morg00310
Class: Metabolism > Amino acid metabolism

## Modules complete in this genome
- Lysine degradation, lysine => saccharopine => acetoacetyl-CoA (M00032)

## Related pathways
- Citrate cycle (TCA cycle); Biotin metabolism
